# RNA processing > mRNA silencing > miRNA pathway

Organism: Chenopodium quinoa
Source: MapMan bin assignment (MapMan store resource 546)

RNA processing > mRNA silencing > miRNA pathway > miRNA biogenesis (36):
aur62000946-ra, aur62001612-ra, aur62003391-ra, aur62004473-ra, aur62004575-ra, aur62005024-ra, aur62006073-ra, aur62006140-ra, aur62006371-ra, aur62007234-ra, aur62008441-ra, aur62012474-ra, aur62018766-ra, aur62018779-ra, aur62019349-ra, aur62020168-ra, aur62021649-ra, aur62022688-ra, aur62023477-ra, aur62023919-ra, aur62024914-ra, aur62024963-ra, aur62029436-ra, aur62029704-ra, aur62030630-ra,
aur62031600-ra, aur62031727-ra, aur62032169-ra, aur62032667-ra, aur62034030-ra, aur62035300-ra, aur62035554-ra, aur62036928-ra, aur62038325-ra, aur62042191-ra, aur62043099-ra

RNA processing > mRNA silencing > miRNA pathway > RNA-induced silencing complex (RISC) assembly and export (22):
aur62008266-ra, aur62043624-ra, aur62038571-ra, aur62042041-ra, aur62036490-ra, aur62001959-ra, aur62001987-ra, aur62005028-ra, aur62027797-ra, aur62016632-ra, aur62003817-ra, aur62005903-ra, aur62033441-ra, aur62033429-ra, aur62018950-ra, aur62037083-ra, aur62003847-ra, aur62000939-ra, aur62011053-ra, aur62028167-ra, aur62031026-ra, aur62011064-ra

RNA processing > mRNA silencing > miRNA pathway > miRNA degradation (14):
- aur62004432-ra
- aur62026796-ra
- aur62005265-ra
- aur62019783-ra
- aur62040698-ra
- aur62003930-ra
- aur62022639-ra
- aur62010787-ra
- aur62042747-ra
- aur62004260-ra
- aur62000693-ra
- aur62038246-ra
- aur62013475-ra
- aur62012137-ra

Identifier: 16.5.2
Parent bin: RNA processing > mRNA silencing
Child terms with annotated genes: RNA processing > mRNA silencing > miRNA pathway > miRNA biogenesis (36); RNA processing > mRNA silencing > miRNA pathway > RNA-induced silencing complex (RISC) assembly and export (22); RNA processing > mRNA silencing > miRNA pathway > miRNA degradation (14)
